Glycolate biosynthesis in Methylocapsa palsarum

Class: Organic acid metabolism. Proteins placed by automatic annotation (unreviewed entries).

Sub-pathway: glycolate from 2-phosphoglycolate
Step 1 of 1: phosphoglycolate phosphatase (EC 3.1.3.18). Genes: SAMN05444581_101163 (A0A1I3VYZ7)
  2-phosphoglycolate + H2O = glycolate + phosphate [RHEA:14369]
